Ubiquinone and other terpenoid-quinone biosynthesis in Tatumella ptyseos ATCC 33301
Subsystem of AGORA2 Tatumella ptyseos ATCC 33301, a genome-scale metabolic model of Tatumella ptyseos ATCC 33301, version 2.01. It holds 17 reactions and 9 genes.

- 2-Octaprenyl-3-methyl-6-methoxy-1,4-benzoquinone + NADPH + O2 → H2O + NADP+ + 2-Octaprenyl-3-methyl-5-hydroxy-6-methoxy-1,4-benzoquinone in the cytosol. oxidoreductase (EC 1.14.13.-), encoded by g.206562.CDS.3390 or g.206562.CDS.3039.
- chorismate → 4-hydroxybenzoate + Pyruvate in the cytosol. Chorismate pyruvate lyase (EC 4.1.3.40), encoded by g.206562.CDS.530.
- 4-hydroxybenzoate + all-trans-Octaprenyl diphosphate → 3-Octaprenyl-4-hydroxybenzoate + Diphosphate in the cytosol. Hydroxybenzoate octaprenyltransferase (EC 2.5.1.39), encoded by g.206562.CDS.900.
- 3-Octaprenyl-4-hydroxybenzoate + H+ → 2-Octaprenylphenol + CO2 in the cytosol. Octaprenyl-hydroxybenzoate decarboxylase (EC 4.1.1.-), encoded by g.206562.CDS.1271 or g.206562.CDS.156.
- 2-Octaprenylphenol + H+ + NADPH + O2 → 2-Octaprenyl-6-hydroxyphenol + H2O + NADP+ in the cytosol. R04987 (EC 1.14.13.-), encoded by g.206562.CDS.1175.
- 2-Octaprenyl-6-hydroxyphenol + S-Adenosyl-L-methionine → 2-Octaprenyl-6-methoxyphenol + S-Adenosyl-L-homocysteine + H+ in the cytosol. 2-octaprenyl-6-hydroxyphenol methylase (EC 2.1.1.222, 2.1.1.64), no gene assigned.
- 2-Octaprenyl-6-methoxyphenol + O2 → 2-Octaprenyl-6-methoxy-1,4-benzoquinone + H2O in the cytosol. 2-octaprenyl-6-methoxyphenol hydroxylase (EC 1.14.13.-), encoded by g.206562.CDS.3357.
- 2-Octaprenyl-6-methoxyphenol + 2 ATP + 3 H2O + NAD+ → 2-Octaprenyl-6-methoxy-1,4-benzoquinol + 2 ADP + 3 H+ + NADH + 2 phosphate in the cytosol. 2-octaprenyl-6-methoxyphenol hydroxylase (anaerobic) (EC 1.14.13.-), no gene assigned.
- 2-Octaprenyl-6-methoxy-1,4-benzoquinol + S-Adenosyl-L-methionine → 2-Octaprenyl-3-methyl-6-methoxy- 1,4-benzoquinol + S-Adenosyl-L-homocysteine + H+ in the cytosol. 2-Octaprenyl-6-methoxy-benzoquinol methylase (EC 2.1.1.201), no gene assigned.
- 2-Octaprenyl-3-methyl-6-methoxy- 1,4-benzoquinol + 2 ATP + 3 H2O + NAD+ → 2-Octaprenyl-3-methyl-5-hydroxy-6-methoxy-1,4-benzoquinol + 2 ADP + 3 H+ + NADH + 2 phosphate in the cytosol. 2-Octaprenyl-3-methyl-6-methoxy-1,4-benzoquinol hydroxylase (anaerobic) (EC 1.14.13.-), no gene assigned.
- 2-Octaprenyl-3-methyl-5-hydroxy-6-methoxy-1,4-benzoquinol + S-Adenosyl-L-methionine → S-Adenosyl-L-homocysteine + H+ + Ubiquinol-8 in the cytosol. 3-Dimethylubiquinonol 3-methyltransferase (EC 2.1.1.64), no gene assigned.
- S-Adenosyl-L-homocysteine + H+ + Menaquinone 7 → 2-Demethylmenaquinone 7 + S-Adenosyl-L-methionine in the cytosol. S-adenosylmethione:2-demthylmenaquinone methyltransferase (menaquinone 7), reversed (EC 2.1.1.163), no gene assigned.
- 2-Demethylmenaquinone 7 + CO2 + NADH + Diphosphate → 1,4-Dihydroxy-2-naphthoate + all-trans-Heptaprenyl diphosphate + NAD+ in the cytosol. 1,4-dihydroxy-2-naphthoate polyprenyltransferase (EC 2.5.1.74), no gene assigned.
- 1,4-Dihydroxy-2-naphthoate + H+ + all-trans-Octaprenyl diphosphate → 2-Demethylmenaquinol 8 + CO2 + Diphosphate in the cytosol. 1,4-dihydroxy-2-naphthoate octaprenyltransferase (EC 2.5.1.74), no gene assigned.
- 2-Demethylmenaquinone 8 + S-Adenosyl-L-methionine ⇌ S-Adenosyl-L-homocysteine + H+ + Menaquinone 8 in the cytosol. S-adenosylmethione:2-demthylmenaquinone methyltransferase (menaquinone 8), encoded by g.206562.CDS.1859.
- S-Adenosyl-L-methionine + Demethylphylloquinone ⇌ S-Adenosyl-L-homocysteine + H+ + phylloquinone in the cytosol. 2-heptaprenyl-1,4-naphthoquinone methyltransferase (EC 2.1.1.163) (EC 2.1.1.-), encoded by g.206562.CDS.1859 or g.206562.CDS.1859.
- 2-Octaprenylphenol + 2 ATP + 3 H2O + NAD+ → 2-Octaprenyl-6-hydroxyphenol + 2 ADP + 3 H+ + NADH + 2 phosphate in the cytosol. 2-Octaprenylphenol hydroxylase (anaerobic), no gene assigned.

Genes: g.206562.CDS.3390, g.206562.CDS.3039, g.206562.CDS.3357, g.206562.CDS.1859, g.206562.CDS.530, g.206562.CDS.900, g.206562.CDS.1175, g.206562.CDS.1271, g.206562.CDS.156